Thiamine diphosphate biosynthesis in Dyella monticola

Class: Cofactor biosynthesis. Proteins placed by automatic annotation (unreviewed entries).

Sub-pathway: 4-methyl-5-(2-phosphoethyl)-thiazole from 5-(2-hydroxyethyl)-4-methylthiazole
Step 1 of 1: hydroxyethylthiazole kinase (EC 2.7.1.50). Genes: thiM (DWU98_16940, A0A370WTK0)
  5-(2-hydroxyethyl)-4-methylthiazole + ATP = 4-methyl-5-(2-phosphooxyethyl)-thiazole + ADP + H(+) [RHEA:24212]

Sub-pathway: thiamine phosphate from 4-amino-2-methyl-5-diphosphomethylpyrimidine and 4-methyl-5-(2-phosphoethyl)-thiazole
Step 1 of 1: thiamine phosphate synthase (EC 2.5.1.3). Genes: thiE (DWU98_16945, A0A370WTN8)
  4-methyl-5-(2-phosphooxyethyl)-thiazole + 4-amino-2-methyl-5-(diphosphooxymethyl)pyrimidine + H(+) = thiamine phosphate + diphosphate [RHEA:22328]
  2-(2-carboxy-4-methylthiazol-5-yl)ethyl phosphate + 4-amino-2-methyl-5-(diphosphooxymethyl)pyrimidine + 2 H(+) = thiamine phosphate + CO2 + diphosphate [RHEA:47848]
  2-[(2R,5Z)-2-carboxy-4-methylthiazol-5(2H)-ylidene]ethyl phosphate + 4-amino-2-methyl-5-(diphosphooxymethyl)pyrimidine + 2 H(+) = thiamine phosphate + CO2 + diphosphate [RHEA:47844]

Sub-pathway: thiamine diphosphate from thiamine phosphate
Step 1 of 1: thiamine-phosphate kinase (EC 2.7.4.16). Genes: thiL (DWU98_07730, A0A370X3V8)
  thiamine phosphate + ATP = thiamine diphosphate + ADP [RHEA:15913]

Not placed at a step:
Member: phosphomethylpyrimidine synthase (EC 4.1.99.17). Genes: thiC (DWU98_14480, A0A370WVS1)
  5-amino-1-(5-phospho-beta-D-ribosyl)imidazole + S-adenosyl-L-methionine = 4-amino-2-methyl-5-(phosphooxymethyl)pyrimidine + CO + 5'-deoxyadenosine + formate + L-methionine + 3 H(+) [RHEA:24840]
Member: thiazole synthase (EC 2.8.1.10). Genes: thiG (DWU98_07470, A0A370X3Q3)
  [ThiS sulfur-carrier protein]-C-terminal-Gly-aminoethanethioate + 2-iminoacetate + 1-deoxy-D-xylulose 5-phosphate = [ThiS sulfur-carrier protein]-C-terminal Gly-Gly + 2-[(2R,5Z)-2-carboxy-4-methylthiazol-5(2H)-ylidene]ethyl phosphate + 2 H2O + H(+) [RHEA:26297]
Other members. Genes: thiD (DWU98_20735, A0A370WSE0)
